A KEGG organism pathway
Organism: Cyclonatronum proteinivorum (Prokaryotes > Bacteria > Balneolota > Cyclonatronum)
Derived from the reference map by orthology, which does not show that the pathway is active here.

## Reaction sequence 1
(1) D-Glucose 1-phosphate => dTDP-glucose. dTTP + D-Glucose 1-phosphate <=> Diphosphate + dTDP-glucose (R02328, EC 2.7.7.24). Catalysed by glucose-1-phosphate thymidylyltransferase: CYPRO_0916, CYPRO_2409.
(2) dTDP-glucose => dTDP-4-oxo-6-deoxy-D-glucose. dTDP-glucose <=> dTDP-4-oxo-6-deoxy-D-glucose + H2O (R06513, EC 4.2.1.46). Catalysed by dTDP-glucose 4,6-dehydratase: CYPRO_2410, CYPRO_1782.
(3) dTDP-4-oxo-6-deoxy-D-glucose <=> dTDP-4-dehydro-beta-L-rhamnose (R06514, EC 5.1.3.13). Catalysed by dTDP-4-dehydrorhamnose 3,5-epimerase: CYPRO_1781.
(4) dTDP-4-dehydro-beta-L-rhamnose => dTDP-L-rhamnose. dTDP-L-rhamnose + NADP+ <=> dTDP-4-dehydro-beta-L-rhamnose + NADPH + H+ (R02777, EC 1.1.1.133). Catalysed by dTDP-4-dehydrorhamnose reductase: CYPRO_1780.

## Further reactions
- D-Glucose 1-phosphate <=> D-Glucose 6-phosphate (R08639, EC 5.4.2.2). Catalysed by phosphoglucomutase: CYPRO_1891.
- 1D-myo-Inositol 3-phosphate => myo-Inositol. 1D-myo-Inositol 3-phosphate + H2O <=> myo-Inositol + Orthophosphate (R01187, EC 3.1.3.25). Catalysed by myo-inositol-1(or 4)-monophosphatase: CYPRO_1264.
- D-Glucose => D-Glucose 6-phosphate. ATP + D-Glucose <=> ADP + D-Glucose 6-phosphate (R00299, EC 2.7.1.2). Catalysed by glucokinase: CYPRO_0765.

The pathway described above: Streptomycin biosynthesis - Cyclonatronum proteinivorum
KEGG pathway cprv00521
Class: Metabolism > Biosynthesis of other secondary metabolites

## Modules complete in this genome
- dTDP-L-Rha biosynthesis, Glc-1P => dTDP-L-Rha (M00793)
